Organism: Diaporthe helianthi. Proteins placed by automatic annotation (unreviewed entries).

Member: very-long-chain (3R)-3-hydroxyacyl-CoA dehydratase (EC 4.2.1.134). Genes: DHEL01_v212149 (A0A2P5HGS9), DHEL01_v205283 (A0A2P5I1F1)
  a very-long-chain (3R)-3-hydroxyacyl-CoA = a very-long-chain (2E)-enoyl-CoA + H2O [RHEA:45812]
Member: very-long-chain 3-oxoacyl-CoA reductase (EC 1.1.1.330). Genes: DHEL01_v209812 (A0A2P5HNG0)
  a very-long-chain (3R)-3-hydroxyacyl-CoA + NADP(+) = a very-long-chain 3-oxoacyl-CoA + NADPH + H(+) [RHEA:48680]

Pathway: fatty acid biosynthesis (lipid metabolism) in Diaporthe helianthi.
